Organism: Mus musculus
Source: Rat Genome Database disease ontology annotations
Evidence codes: ISO sequence orthology

Genes annotated directly (1):
- Prpf4 (pre-mRNA processing factor 4): ISO from OMIM; ISO from ClinVar PMID:17576681

Disease: retinitis pigmentosa 70
A retinitis pigmentosa that has material basis in mutation in the PRPF4 gene on chromosome 9q32.
Identifier: DOID:0110392
Synonyms: PRPF4-related condition; RP70
Parent terms: is a autosomal dominant disease; is a retinitis pigmentosa
